Cell cycle organisation > organellar DNA replication > genome stability maintenance > DNA translocase (RecG)
Beta vulgaris, MapMan bin assignment (PLAZA 5.0)

Identifier: 13.5.8.2
Parent bin: Cell cycle organisation > organellar DNA replication > genome stability maintenance

Genes assigned to this bin (1):
- EL10Ac6g14212
